Pentose and glucuronate interconversions - Corynebacterium breve
KEGG pathway cbre00040
Organism: Corynebacterium breve (Prokaryotes > Bacteria > Actinomycetota > Corynebacterium)
Derived from the reference map by orthology, which does not show that the pathway is active here.
Class: Metabolism > Carbohydrate metabolism

Reactions:
* UDP-glucose <=> UDP-glucuronate. UDP-glucose + H2O + 2 NAD+ <=> UDP-glucuronate + 2 NADH + 2 H+ (R00286, EC 1.1.1.22). Catalysed by UDPglucose 6-dehydrogenase: QP027_10290.
* D-Glucose 1-phosphate => UDP-glucose. UTP + D-Glucose 1-phosphate <=> Diphosphate + UDP-glucose (R00289, EC 2.7.7.9). Catalysed by UTP--glucose-1-phosphate uridylyltransferase: QP027_03230.
* D-Fructuronate <=> D-Mannonate. D-Mannonate + NAD+ <=> D-Fructuronate + NADH + H+ (R02454, EC 1.1.1.57). Catalysed by fructuronate reductase: QP027_08915.
* D-Ribulose 5-phosphate <=> D-Xylulose 5-phosphate (R01529, EC 5.1.3.1). Catalysed by ribulose-phosphate 3-epimerase: rpe (QP027_05870).
